L-alanine degradation via transaminase pathway in Penicillium solitum

Class: Amino-acid degradation. Proteins placed by automatic annotation (unreviewed entries).

Other members. Genes: PENSOL_c018G08883 (A0A1V6R3U9)
